One subsystem of AGORA2 Staphylococcus vitulinus F1028, a genome-scale metabolic model of Staphylococcus vitulinus F1028, version 2.01: 22 reactions and 15 genes.

reaction | equation | compartment | EC | gene rule | PMID
Carbamoyl-Phosphate Synthase (Glutamine-Hydrolysing) | 2 ATP + L-glutamine + H2O + Bicarbonate -> 2 ADP + Carbamoyl phosphate + L-glutamate + 2 H+ + phosphate | cytosol | 6.3.5.5 | 1167632.5.332_1.peg or 1167632.5.333_4.peg | -
aspartate carbamoyltransferase | L-aspartate + Carbamoyl phosphate -> N-Carbamoyl-L-aspartate + H+ + phosphate | cytosol | 2.1.3.2 | 1167632.5.335_5.peg | -
Dihydroorotase | (S)-dihydroorotate + H2O <-> N-Carbamoyl-L-aspartate + H+ | cytosol | 3.5.2.3 | 1167632.5.334_6.peg | -
CTP Synthase (Glutamine) | ATP + L-glutamine + H2O + UTP -> ADP + CTP + L-glutamate + 2 H+ + phosphate | cytosol | 6.3.4.2 | 1167632.5.1271_19.peg | -
Fumarate dependent DHORD | (S)-dihydroorotate + Fumarate -> Orotate + Succinate | cytosol | 1.3.98.1 | 1167632.5.330_9.peg or 1167632.5.331_8.peg | -
Orotidine-5-phosphate pyrophosphate phosphoribosyltransferase | Orotate + 5-Phospho-alpha-D-ribose 1-diphosphate -> Orotidine 5-phosphate + Diphosphate | cytosol | 2.4.2.10 | 1167632.5.328_13.peg | -
Orotidine-5-Phosphate Decarboxylase | H+ + Orotidine 5-phosphate -> CO2 + UMP | cytosol | 4.1.1.23 | 1167632.5.329_14.peg | -
Uridine Kinase (ATP:Uridine) | ATP + Uridine -> ADP + H+ + UMP | cytosol | 2.7.1.213, 2.7.1.48 | g.25042.CDS.674 | -
cytidine kinase (dCTP:Cytidine) | Cytidine + dCTP -> CMP + dCDP + H+ | cytosol | 2.7.1.48 | g.25042.CDS.674 | -
cytidine kinase (dUTP:Cytidine) | Cytidine + dUTP -> CMP + dUDP + H+ | cytosol | 2.7.1.48 | g.25042.CDS.674 | -
cytidine kinase (dATP:Cytidine) | Cytidine + dATP -> CMP + dADP + H+ | cytosol | 2.7.1.48 | g.25042.CDS.674 | -
cytidine kinase (dGTP:Cytidine) | Cytidine + dGTP -> CMP + dGDP + H+ | cytosol | 2.7.1.48 | g.25042.CDS.674 | -
cytidine kinase (dTTP:Cytidine) | Cytidine + dTTP -> CMP + dTDP + H+ | cytosol | 2.7.1.48 | g.25042.CDS.674 | -
uridine kinase (GTP:Uridine) | GTP + Uridine -> GDP + H+ + UMP | cytosol | 2.7.1.48 | g.25042.CDS.674 | -
uridine kinase (ITP:Uridine) | ITP(3-) + Uridine -> H+ + IDP(3-) + UMP | cytosol | 2.7.1.48 | g.25042.CDS.674 | -
uridine kinase (UTP:Uridine) | Uridine + UTP -> H+ + UDP + UMP | cytosol | 2.7.1.48 | g.25042.CDS.674 | -
uridine kinase (dCTP:Uridine) | dCTP + Uridine -> dCDP + H+ + UMP | cytosol | 2.7.1.48 | g.25042.CDS.674 | -
uridine kinase (dUTP:Uridine) | dUTP + Uridine -> dUDP + H+ + UMP | cytosol | 2.7.1.48 | g.25042.CDS.674 | -
uridine kinase (dATP:Uridine) | dATP + Uridine -> dADP + H+ + UMP | cytosol | 2.7.1.48 | g.25042.CDS.674 | -
uridine kinase (dGTP:Uridine) | dGTP + Uridine -> dGDP + H+ + UMP | cytosol | 2.7.1.48 | g.25042.CDS.674 | -
uridine kinase (dTTP:Uridine) | dTTP + Uridine -> dTDP + H+ + UMP | cytosol | 2.7.1.48 | g.25042.CDS.674 | -
yUMP synthetase | alpha-D-Ribose 5-phosphate + uracil <-> H2O + Pseudouridine 5-phosphate | cytosol | 4.2.1.70 | (g.25042.CDS.398 and g.25042.CDS.371) or (g.25042.CDS.1289 and unknown genes and g.25042.CDS.508 and g.25042.CDS.1248) | -

Subsystem: Pyrimidine synthesis